N-acetylmuramate degradation in Polaribacter vadi

Class: Amino-sugar metabolism. Proteins placed by automatic annotation (unreviewed entries).

Member: N-acetylmuramic acid 6-phosphate etherase (EC 4.2.1.126). Genes: murQ (LPB3_07940, A0A1B8TXJ6)
  N-acetyl-D-muramate 6-phosphate + H2O = N-acetyl-D-glucosamine 6-phosphate + (R)-lactate [RHEA:26410]
